Organism: Candida dubliniensis CD36. Proteins placed by automatic annotation (unreviewed entries).

Sub-pathway: UMP from uridine
Step 1 of 1: uridine/cytidine kinase (EC 2.7.1.48). Genes: Cd36_84170 (B9WE16)
  uridine + ATP = UMP + ADP + H(+) [RHEA:16825]
  cytidine + ATP = CMP + ADP + H(+) [RHEA:24674]

Pathway: UMP biosynthesis via salvage pathway (pyrimidine metabolism) in Candida dubliniensis CD36.
